Pathway: Efferocytosis - Methylomusa anaerophila
KEGG pathway mana04148
Organism: Methylomusa anaerophila (Prokaryotes > Bacteria > other Bacillota > Methylomusa)
Genes are placed on KEGG's reference pathway by orthology. The organism may not use every step.
Class: Cellular Processes > Transport and catabolism

Genes:
- arg (MAMMFC1_00849): arginase [K01476; EC 3.5.3.1]
- ldc (MAMMFC1_00990): lysine/ornithine decarboxylase [K01581; EC 4.1.1.17]
